Organism: Paenibacillus typhae. Proteins placed by automatic annotation (unreviewed entries).

Sub-pathway: formate from pyruvate
Step 1 of 1: formate C-acetyltransferase (EC 2.3.1.54). Genes: SAMN05216192_10427 (A0A1G8J015)
  formate + acetyl-CoA = pyruvate + CoA [RHEA:11844]

Pathway: pyruvate fermentation (fermentation) in Paenibacillus typhae.
